# Phenylalanine metabolism - Aeropyrum pernix
KEGG pathway ape00360
Organism: Aeropyrum pernix (Prokaryotes > Archaea > Thermoproteota > Aeropyrum)
Derived from the reference map by orthology, which does not show that the pathway is active here.
Class: Metabolism > Amino acid metabolism

[Reactions]
  Phenylpyruvate <=> L-Phenylalanine. L-Phenylalanine + 2-Oxoglutarate <=> Phenylpyruvate + L-Glutamate (R00694, EC 2.6.1.1, 2.6.1.9). Catalysed by aspartate aminotransferase: aspC (APE_0674.1), aspC (APE_2248.1); histidinol-phosphate aminotransferase: cobD (APE_2035.1).
